Steroid hormone biosynthesis - Peromyscus leucopus (white-footed mouse) (part 2 of 2)
KEGG pathway pleu00140
Organism: Peromyscus leucopus (white-footed mouse) (Eukaryotes > Animals > Mammals > Rodents)
Genes are placed on KEGG's reference pathway by orthology. The organism may not use every step.

Further reactions:
* 17alpha,20alpha-Dihydroxycholesterol => 4-Methylpentanal + 17alpha-Hydroxypregnenolone. 17alpha,20alpha-Dihydroxycholesterol + 2 Oxygen + 4 H+ + 4 Reduced adrenal ferredoxin <=> 17alpha-Hydroxypregnenolone + 4-Methylpentanal + 3 H2O + 4 Oxidized adrenal ferredoxin (R04676, EC 1.14.15.6). Catalysed by cholesterol monooxygenase (side-chain-cleaving): 114690350.
* Progesterone => 20alpha-Hydroxy-4-pregnen-3-one. 20alpha-Hydroxy-4-pregnen-3-one + NAD+ <=> Progesterone + NADH + H+ (R02207, EC 1.1.1.149). Catalysed by 20alpha/3alpha-hydroxysteroid dehydrogenase / dihydrodiol dehydrogenase: 114707814, 114708002, 114708030; 20alpha-hydroxysteroid dehydrogenase: 114708076.
* Progesterone => 5alpha-Pregnane-3,20-dione. 5alpha-Pregnane-3,20-dione + NADP+ <=> Progesterone + NADPH + H+ (R02208, EC 1.3.1.22). Catalysed by 3-oxo-5-alpha-steroid 4-dehydrogenase 1: Srd5a1; 3-oxo-5-alpha-steroid 4-dehydrogenase 2: Srd5a2; 3-oxo-5-alpha-steroid 4-dehydrogenase 3 / polyprenol reductase: Srd5a3.
* 5alpha-Pregnane-3,20-dione => Allopregnanolone. 5alpha-Pregnane-3,20-dione + NADPH + H+ <=> Allopregnanolone + NADP+ (R08957, EC 1.1.1.213). Catalysed by aldo-keto reductase family 1 member C3: 114708096.
* Allopregnanolone => 5alpha-Pregnane-3alpha,20alpha-diol. 5alpha-Pregnane-3alpha,20alpha-diol + NADP+ <=> Allopregnanolone + NADPH + H+ (R08959, EC 1.1.1.149). Catalysed by 20alpha/3alpha-hydroxysteroid dehydrogenase / dihydrodiol dehydrogenase: 114707814, 114708002, 114708030; 20alpha-hydroxysteroid dehydrogenase: 114708076.
* Allopregnanolone => 5alpha-Pregnane-3alpha,17alpha-diol-20-one. Allopregnanolone + [Reduced NADPH---hemoprotein reductase] + Oxygen <=> 5alpha-Pregnane-3alpha,17alpha-diol-20-one + [Oxidized NADPH---hemoprotein reductase] + H2O (R13213, EC 1.14.14.19). Catalysed by steroid 17alpha-monooxygenase / 17alpha-hydroxyprogesterone deacetylase: 114696710.
* 5alpha-Pregnane-3,20-dione => 5alpha-Pregnan-20alpha-ol-3-one. 5alpha-Pregnan-20alpha-ol-3-one + NADP+ <=> 5alpha-Pregnane-3,20-dione + NADPH + H+ (R08958, EC 1.1.1.149). Catalysed by 20alpha/3alpha-hydroxysteroid dehydrogenase / dihydrodiol dehydrogenase: 114707814, 114708002, 114708030; 20alpha-hydroxysteroid dehydrogenase: 114708076.
* 5alpha-Pregnan-20alpha-ol-3-one => 5alpha-Pregnane-3alpha,20alpha-diol. 5alpha-Pregnan-20alpha-ol-3-one + NADPH + H+ <=> 5alpha-Pregnane-3alpha,20alpha-diol + NADP+ (R08960, EC 1.1.1.213). Catalysed by aldo-keto reductase family 1 member C3: 114708096.
* 5alpha-Pregnane-3,20-dione => 5alpha-Pregnan-17alpha-ol-3,20-dione. 5alpha-Pregnane-3,20-dione + [Reduced NADPH---hemoprotein reductase] + Oxygen <=> 5alpha-Pregnan-17alpha-ol-3,20-dione + [Oxidized NADPH---hemoprotein reductase] + H2O (R13212, EC 1.14.14.19). Catalysed by steroid 17alpha-monooxygenase / 17alpha-hydroxyprogesterone deacetylase: 114696710.
* Progesterone => 20alpha-Hydroxy-4-pregnen-3-one. 20alpha-Hydroxy-4-pregnen-3-one + NADP+ <=> Progesterone + NADPH + H+ (R02209, EC 1.1.1.149). Catalysed by 20alpha/3alpha-hydroxysteroid dehydrogenase / dihydrodiol dehydrogenase: 114707814, 114708002, 114708030; 20alpha-hydroxysteroid dehydrogenase: 114708076.
* Progesterone <=> 5beta-Pregnane-3,20-dione. 5beta-Pregnane-3,20-dione + Acceptor <=> Progesterone + Reduced acceptor (R02215, EC 1.3.99.6). Catalysed by 3-oxo-5-beta-steroid 4-dehydrogenase: Akr1d1.
* Progesterone => 11beta-Hydroxyprogesterone. Progesterone + 2 Reduced ferredoxin + Oxygen + 2 H+ <=> 11beta-Hydroxyprogesterone + 2 Oxidized ferredoxin + H2O (R02218, EC 1.14.15.4). Catalysed by steroid 11beta-monooxygenase: 114684742, 114684743.
* 11beta-Hydroxyprogesterone => Corticosterone. 11beta-Hydroxyprogesterone + [Reduced NADPH---hemoprotein reductase] + Oxygen <=> Corticosterone + [Oxidized NADPH---hemoprotein reductase] + H2O (R03849, EC 1.14.14.16). Catalysed by steroid 21-monooxygenase: 114705894.
* Corticosterone => 11-Dehydrocorticosterone. Corticosterone + NAD+ <=> 11-Dehydrocorticosterone + NADH + H+ (R03847, EC 1.1.1.-). Catalysed by corticosteroid 11-beta-dehydrogenase isozyme 2: Hsd11b2.
* Corticosterone => 11-Dehydrocorticosterone. Corticosterone + NADP+ <=> 11-Dehydrocorticosterone + NADPH + H+ (R03848, EC 1.1.1.146). Catalysed by corticosteroid 11-beta-dehydrogenase isozyme 1: Hsd11b1.
* 11beta-Hydroxyprogesterone => 21-Deoxycortisol. 21-Deoxycortisol + [Oxidized NADPH---hemoprotein reductase] + H2O <=> 11beta-Hydroxyprogesterone + [Reduced NADPH---hemoprotein reductase] + Oxygen (R04852, EC 1.14.14.19). Catalysed by steroid 17alpha-monooxygenase / 17alpha-hydroxyprogesterone deacetylase: 114696710.
* Progesterone => 5beta-Pregnane-3,20-dione. Progesterone + NADPH + H+ <=> 5beta-Pregnane-3,20-dione + NADP+ (R02219, EC 1.3.1.3). Catalysed by 3-oxo-5-beta-steroid 4-dehydrogenase: Akr1d1.
* Dehydroepiandrosterone => Dehydroepiandrosterone sulfate. 3'-Phosphoadenylyl sulfate + Dehydroepiandrosterone <=> Adenosine 3',5'-bisphosphate + Dehydroepiandrosterone sulfate (R03405, EC 2.8.2.2). Catalysed by alcohol sulfotransferase: Sult2b1.
* Dehydroepiandrosterone sulfate => Dehydroepiandrosterone. Dehydroepiandrosterone sulfate + H2O <=> Dehydroepiandrosterone + Sulfate (R03404, EC 3.1.6.2). Catalysed by steryl-sulfatase: 114689076, 114689427.
* Dehydroepiandrosterone => Androstenediol. Androstenediol + NAD+ <=> Dehydroepiandrosterone + NADH + H+ (R03406, EC 1.1.1.51). Catalysed by aldo-keto reductase family 1 member C3: 114708096.
* Androstenediol => Testosterone. Testosterone + H+ + NADH <=> Androstenediol + NAD+ (R02499, EC 1.1.1.145, 5.3.3.1). Catalysed by 3beta-hydroxy-Delta5-steroid dehydrogenase / steroid Delta-isomerase: 114688199, 114688619, 114688620, 114688621, 114688750, 114688751, 114688752, 114698547.
* Testosterone => 5beta-Dihydrotestosterone. 5beta-Dihydrotestosterone + NADP+ <=> Testosterone + NADPH + H+ (R02498, EC 1.3.1.3). Catalysed by 3-oxo-5-beta-steroid 4-dehydrogenase: Akr1d1.
* Testosterone => 19-Hydroxytestosterone. Testosterone + [Reduced NADPH---hemoprotein reductase] + Oxygen <=> 19-Hydroxytestosterone + [Oxidized NADPH---hemoprotein reductase] + H2O (R02501, EC 1.14.14.14). Catalysed by aromatase: 114690371.
* 19-Hydroxytestosterone => 19-Oxotestosterone. 19-Hydroxytestosterone + [Reduced NADPH---hemoprotein reductase] + Oxygen <=> 19-Oxotestosterone + [Oxidized NADPH---hemoprotein reductase] + 2 H2O (R04761, EC 1.14.14.14). Catalysed by aromatase: 114690371.
* 19-Oxotestosterone => Estradiol-17beta. 19-Oxotestosterone + Oxygen + [Reduced NADPH---hemoprotein reductase] <=> Estradiol-17beta + Formate + [Oxidized NADPH---hemoprotein reductase] + H2O (R03087, EC 1.14.14.14). Catalysed by aromatase: 114690371.
* Estradiol-17beta <=> Estrone. Estradiol-17beta + NAD+ <=> Estrone + NADH + H+ (R02352, EC 1.1.1.51, 1.1.1.62). Catalysed by 17beta-estradiol 17-dehydrogenase: Hsd17b1; aldo-keto reductase family 1 member C3: 114708096; 17beta-estradiol 17-dehydrogenase / very-long-chain 3-oxoacyl-CoA reductase: Hsd17b12; 17beta-estradiol 17-dehydrogenase / 3alpha(17beta)-hydroxysteroid dehydrogenase (NAD+): Hsd17b2; 17beta-estradiol 17-dehydrogenase / all-trans-retinol dehydrogenase (NAD+) / 3alpha(17beta)-hydroxysteroid dehydrogenase (NAD+): 114686923; 17beta-estradiol 17-dehydrogenase / 3alpha(17beta)-hydroxysteroid dehydrogenase (NAD+) / 3-oxoacyl-[acyl-carrier protein] reductase alpha subunit: Hsd17b8; 17beta-estradiol 17-dehydrogenase / 3beta-hydroxysteroid 3-dehydrogenase: Hsd17b7.
* Estrone => 2-Hydroxyestrone. Estrone + H+ + Oxygen + NADH <=> 2-Hydroxyestrone + NAD+ + H2O (R02354, EC 1.14.14.1). Catalysed by cytochrome P450 family 1 subfamily A1: 114690337.
* 2-Hydroxyestrone => 2-Methoxyestrone. 2-Hydroxyestrone + S-Adenosyl-L-methionine <=> 2-Methoxyestrone + S-Adenosyl-L-homocysteine (R04762, EC 2.1.1.6). Catalysed by catechol O-methyltransferase: 114681002, 114681003, 114681004, 114706597.
* 2-Methoxyestrone => 2-Methoxyestrone 3-glucuronide. 2-Methoxyestrone + UDP-glucuronate <=> 2-Methoxyestrone 3-glucuronide + UDP (R04353, EC 2.4.1.17). Catalysed by glucuronosyltransferase: 114689652, 114689669, 114689681, 114697845, 114697846, 114697847, 114697897, 114707468, 114707555, 114707680, 114707815, 114707886, 114707957, 114708159, 114708219, 114708309.
* Estrone => 2-Hydroxyestrone. Estrone + H+ + Oxygen + NADPH <=> 2-Hydroxyestrone + NADP+ + H2O (R02355, EC 1.14.14.1). Catalysed by cytochrome P450 family 1 subfamily A1: 114690337.
* Estrone => 16alpha-Hydroxyestrone. Estrone + H+ + Oxygen + NADPH <=> 16alpha-Hydroxyestrone + NADP+ + H2O (R02356, EC 1.14.14.1). Catalysed by cytochrome P450 family 3 subfamily A: 114684379, 114684384, 114684395, 114685030, 114685037, 114687273, 114687275, 114687326, 114687328, 114687403, 114687726, 114688299, 114688300, 114689169, 114689336, 119087101.
* Estrone => Estrone glucuronide. Estrone + UDP-glucuronate <=> Estrone glucuronide + UDP (R02358, EC 2.4.1.17). Catalysed by glucuronosyltransferase: 114689652, 114689669, 114689681, 114697845, 114697846, 114697847, 114697897, 114707468, 114707555, 114707680, 114707815, 114707886, 114707957, 114708159, 114708219, 114708309.
* Estradiol-17beta <=> Estrone. Estradiol-17beta + NADP+ <=> Estrone + NADPH + H+ (R02353, EC 1.1.1.51, 1.1.1.62). Catalysed by 17beta-estradiol 17-dehydrogenase: Hsd17b1; aldo-keto reductase family 1 member C3: 114708096; 17beta-estradiol 17-dehydrogenase / very-long-chain 3-oxoacyl-CoA reductase: Hsd17b12; 17beta-estradiol 17-dehydrogenase / 3alpha(17beta)-hydroxysteroid dehydrogenase (NAD+): Hsd17b2; 17beta-estradiol 17-dehydrogenase / all-trans-retinol dehydrogenase (NAD+) / 3alpha(17beta)-hydroxysteroid dehydrogenase (NAD+): 114686923; 17beta-estradiol 17-dehydrogenase / 3alpha(17beta)-hydroxysteroid dehydrogenase (NAD+) / 3-oxoacyl-[acyl-carrier protein] reductase alpha subunit: Hsd17b8; 17beta-estradiol 17-dehydrogenase / 3beta-hydroxysteroid 3-dehydrogenase: Hsd17b7.
* Estradiol-17beta => 2-Hydroxyestradiol. Estradiol-17beta + H+ + Oxygen + NADH <=> 2-Hydroxyestradiol + NAD+ + H2O (R03088, EC 1.14.14.1). Catalysed by cytochrome P450 family 1 subfamily B1: 114683578.
* 2-Hydroxyestradiol => 2-Methoxy-17beta-estradiol. 2-Hydroxyestradiol + S-Adenosyl-L-methionine <=> 2-Methoxy-17beta-estradiol + S-Adenosyl-L-homocysteine (R04764, EC 2.1.1.6). Catalysed by catechol O-methyltransferase: 114681002, 114681003, 114681004, 114706597.
* 2-Methoxy-17beta-estradiol => 2-Methoxy-estradiol-17beta 3-glucuronide. 2-Methoxy-17beta-estradiol + UDP-glucuronate <=> 2-Methoxy-estradiol-17beta 3-glucuronide + UDP (R04354, EC 2.4.1.17). Catalysed by glucuronosyltransferase: 114689652, 114689669, 114689681, 114697845, 114697846, 114697847, 114697897, 114707468, 114707555, 114707680, 114707815, 114707886, 114707957, 114708159, 114708219, 114708309.
* Estradiol-17beta => Estriol. Estradiol-17beta + H+ + Oxygen + NADPH <=> Estriol + NADP+ + H2O (R03089, EC 1.14.14.1). Catalysed by cytochrome P450 family 1 subfamily A1: 114690337.
* Estriol <=> 16alpha-Hydroxyestrone. Estriol + NAD+ <=> 16alpha-Hydroxyestrone + NADH + H+ (R04681, EC 1.1.1.62). Catalysed by 17beta-estradiol 17-dehydrogenase: Hsd17b1; 17beta-estradiol 17-dehydrogenase / very-long-chain 3-oxoacyl-CoA reductase: Hsd17b12; 17beta-estradiol 17-dehydrogenase / 3alpha(17beta)-hydroxysteroid dehydrogenase (NAD+): Hsd17b2; 17beta-estradiol 17-dehydrogenase / all-trans-retinol dehydrogenase (NAD+) / 3alpha(17beta)-hydroxysteroid dehydrogenase (NAD+): 114686923; 17beta-estradiol 17-dehydrogenase / 3alpha(17beta)-hydroxysteroid dehydrogenase (NAD+) / 3-oxoacyl-[acyl-carrier protein] reductase alpha subunit: Hsd17b8; 17beta-estradiol 17-dehydrogenase / 3beta-hydroxysteroid 3-dehydrogenase: Hsd17b7.
* Estriol <=> 16alpha-Hydroxyestrone. Estriol + NADP+ <=> 16alpha-Hydroxyestrone + NADPH + H+ (R04682, EC 1.1.1.62). Catalysed by 17beta-estradiol 17-dehydrogenase: Hsd17b1; 17beta-estradiol 17-dehydrogenase / very-long-chain 3-oxoacyl-CoA reductase: Hsd17b12; 17beta-estradiol 17-dehydrogenase / 3alpha(17beta)-hydroxysteroid dehydrogenase (NAD+): Hsd17b2; 17beta-estradiol 17-dehydrogenase / all-trans-retinol dehydrogenase (NAD+) / 3alpha(17beta)-hydroxysteroid dehydrogenase (NAD+): 114686923; 17beta-estradiol 17-dehydrogenase / 3alpha(17beta)-hydroxysteroid dehydrogenase (NAD+) / 3-oxoacyl-[acyl-carrier protein] reductase alpha subunit: Hsd17b8; 17beta-estradiol 17-dehydrogenase / 3beta-hydroxysteroid 3-dehydrogenase: Hsd17b7.
* Estriol => 16-Glucuronide-estriol. UDP-glucuronate + Estriol <=> UDP + 16-Glucuronide-estriol (R04683, EC 2.4.1.17). Catalysed by glucuronosyltransferase: 114689652, 114689669, 114689681, 114697845, 114697846, 114697847, 114697897, 114707468, 114707555, 114707680, 114707815, 114707886, 114707957, 114708159, 114708219, 114708309.
* Estradiol-17beta => 2-Hydroxyestradiol. Estradiol-17beta + H+ + Oxygen + NADPH <=> 2-Hydroxyestradiol + NADP+ + H2O (R03090, EC 1.14.14.1). Catalysed by cytochrome P450 family 1 subfamily B1: 114683578.
* Estradiol-17beta => Estradiol-17beta 3-glucuronide. Estradiol-17beta + UDP-glucuronate <=> Estradiol-17beta 3-glucuronide + UDP (R03091, EC 2.4.1.17). Catalysed by glucuronosyltransferase: 114689652, 114689669, 114689681, 114697845, 114697846, 114697847, 114697897, 114707468, 114707555, 114707680, 114707815, 114707886, 114707957, 114708159, 114708219, 114708309.
* Testosterone => Testosterone glucuronide. Testosterone + UDP-glucuronate <=> Testosterone glucuronide + UDP (R02502, EC 2.4.1.17). Catalysed by glucuronosyltransferase: 114689652, 114689669, 114689681, 114697845, 114697846, 114697847, 114697897, 114707468, 114707555, 114707680, 114707815, 114707886, 114707957, 114708159, 114708219, 114708309.
* Dehydroepiandrosterone => Androstenediol. Androstenediol + NADP+ <=> Dehydroepiandrosterone + NADPH + H+ (R03407, EC 1.1.1.51). Catalysed by aldo-keto reductase family 1 member C3: 114708096.
* Dehydroepiandrosterone <=> 16alpha-Hydroxydehydroepiandrosterone. Dehydroepiandrosterone + H+ + Oxygen + NADPH <=> 16alpha-Hydroxydehydroepiandrosterone + NADP+ + H2O (R03408, EC 1.14.14.1, 1.14.14.-). Catalysed by cytochrome P450 family 1 subfamily A1: 114690337; cytochrome P450 family 1 subfamily A2: 114690345; cytochrome P450 family 2 subfamily B: 114681539, 114681540, 114685303, 114685307, 114685311, 114709908; cytochrome P450 family 2 subfamily C: 114687277, 114687280, 114702468, 114702470, 114706456, 114706863, 114706876, 114706883, 114706891, 114706892; cytochrome P450 family 2 subfamily D: 114688909, 114689233, 114689234, 114694310, 114694323, 114694324, 114694388; cytochrome P450 family 2 subfamily E1: 114693387; cytochrome P450 family 3 subfamily A: 114684379, 114684384, 114684395, 114685030, 114685037, 114687273, 114687275, 114687326, 114687328, 114687403, 114687726, 114688299, 114688300, 114689169, 114689336, 119087101.
* 16alpha-Hydroxydehydroepiandrosterone => 16alpha-Hydroxyandrost-4-ene-3,17-dione. 16alpha-Hydroxyandrost-4-ene-3,17-dione + H+ + NADH <=> 16alpha-Hydroxydehydroepiandrosterone + NAD+ (R04678, EC 1.1.1.145, 5.3.3.1). Catalysed by 3beta-hydroxy-Delta5-steroid dehydrogenase / steroid Delta-isomerase: 114688199, 114688619, 114688620, 114688621, 114688750, 114688751, 114688752, 114698547.
* Dehydroepiandrosterone => 7alpha-Hydroxydehydroepiandrosterone. Dehydroepiandrosterone + Oxygen + [Reduced NADPH---hemoprotein reductase] <=> 7alpha-Hydroxydehydroepiandrosterone + [Oxidized NADPH---hemoprotein reductase] + H2O (R08961, EC 1.14.14.23). Catalysed by cholesterol 7alpha-monooxygenase: 114686695, 114699453.
* Aldosterone => 11beta,21-Dihydroxy-3,20-oxo-5beta-pregnan-18-al. 11beta,21-Dihydroxy-3,20-oxo-5beta-pregnan-18-al + NADP+ <=> Aldosterone + NADPH + H+ (R03713, EC 1.3.1.3). Catalysed by 3-oxo-5-beta-steroid 4-dehydrogenase: Akr1d1.
* Cortisone => 17alpha,21-Dihydroxy-5beta-pregnane-3,11,20-trione. 17alpha,21-Dihydroxy-5beta-pregnane-3,11,20-trione + NADP+ <=> Cortisone + NADPH + H+ (R02893, EC 1.3.1.3). Catalysed by 3-oxo-5-beta-steroid 4-dehydrogenase: Akr1d1.
* Estrone 3-sulfate => Estrone. 3'-Phosphoadenylyl sulfate + Estrone <=> Adenosine 3',5'-bisphosphate + Estrone 3-sulfate (R02350, EC 2.8.2.4). Catalysed by estrone sulfotransferase: 114689639.
* Tetrahydrocorticosterone => 3alpha,21-Dihydroxy-5beta-pregnane-11,20-dione. Tetrahydrocorticosterone + NADP+ <=> 3alpha,21-Dihydroxy-5beta-pregnane-11,20-dione + NADPH + H+ (R04840, EC 1.1.1.146). Catalysed by corticosteroid 11-beta-dehydrogenase isozyme 1: Hsd11b1.

Other genes on the map:
* Dhrs11 (114707715): dehydrogenase/reductase SDR family member 11 isoform X1 [K22970; EC 1.1.1.62, 1.1.1.270]

Compounds on the reference map, across all species:
Cholesterol; Androstenedione; Progesterone; Estrone; Androsterone; Testosterone; 5alpha-Androstane-3,17-dione; Cortisol; Cortisone; Estradiol-17beta; 18-Hydroxycorticosterone; 17alpha-Hydroxyprogesterone; Dehydroepiandrosterone; Aldosterone; Pregnenolone; Corticosterone; 4-Methylpentanal; Estradiol-17alpha; Estrone 3-sulfate; 11-Deoxycorticosterone; 5alpha-Pregnane-3,20-dione; 5beta-Androstane-3,17-dione; Androstan-3alpha,17beta-diol; Dihydrotestosterone; 6beta-Hydroxy-17beta-estradiol; 20alpha-Hydroxy-4-pregnen-3-one; Androstenediol; Etiocholanolone; 17alpha,20alpha-Dihydroxypregn-4-en-3-one; Dehydroepiandrosterone sulfate; Testololactone; 17alpha-Hydroxypregnenolone; 16alpha-Hydroxydehydroepiandrosterone; 16alpha-Hydroxyandrost-4-ene-3,17-dione; Estriol; 11beta-Hydroxyandrost-4-ene-3,17-dione; Adrenosterone; 19-Hydroxyandrost-4-ene-3,17-dione; 7alpha-Hydroxytestosterone; 5beta-Dihydrotestosterone; 19-Hydroxytestosterone; 19-Oxotestosterone; 7alpha-Hydroxyandrost-4-ene-3,17-dione; 19-Oxoandrost-4-ene-3,17-dione; 2-Hydroxyestrone; 2-Methoxyestrone; 16alpha-Hydroxyestrone; 2-Hydroxyestradiol; 2-Methoxy-17beta-estradiol; 17alpha,21-Dihydroxy-5beta-pregnane-3,11,20-trione; Tetrahydrocortisone; Dihydrocortisol; Urocortisol; 11beta,21-Dihydroxy-3,20-oxo-5beta-pregnan-18-al; 3alpha,11beta,21-Trihydroxy-20-oxo-5beta-pregnan-18-al; 11beta,21-Dihydroxy-5beta-pregnane-3,20-dione; Tetrahydrocorticosterone; 21-Hydroxy-5beta-pregnane-3,11,20-trione; 3alpha,21-Dihydroxy-5beta-pregnane-11,20-dione; 5beta-Pregnane-3,20-dione; Pregnanolone; Cortolone; Cortol; 3alpha,20alpha,21-Trihydroxy-5beta-pregnan-11-one; Pregnanediol; 21-Hydroxypregnenolone; 17alpha,21-Dihydroxypregnenolone; 11-Deoxycortisol; 11beta,17alpha,21-Trihydroxypregnenolone; 11-Dehydrocorticosterone; 21-Deoxycortisol; 11beta-Hydroxyprogesterone; 17alpha,20alpha-Dihydroxycholesterol; 20alpha-Hydroxycholesterol; 20alpha,22beta-Dihydroxycholesterol; 22(R)-Hydroxycholesterol; Estradiol-17beta 3-glucuronide; 16-Glucuronide-estriol; Estradiol-17beta 3-sulfate; 2-Methoxyestrone 3-sulfate; 2-Methoxyestradiol-17beta 3-sulfate; 2-Methoxy-estradiol-17beta 3-glucuronide; 2-Methoxyestrone 3-glucuronide; Estrone glucuronide; Testosterone glucuronide; Androsterone glucuronide; Etiocholan-3alpha-ol-17-one 3-glucuronide; Allopregnanolone; Allotetrahydrodeoxycorticosterone; 7alpha-Hydroxypregnenolone; Aldosterone hemiacetal; 5alpha-Dihydrodeoxycorticosterone; 5alpha-Pregnan-20alpha-ol-3-one; 5alpha-Pregnane-3alpha,20alpha-diol; Cholesterol sulfate; 3beta-Hydroxypregn-5-en-20-one sulfate; 7alpha-Hydroxydehydroepiandrosterone; 11beta,17beta-Dihydroxy-4-androsten-3-one; 5alpha-Pregnan-17alpha-ol-3,20-dione; 5alpha-Pregnane-3alpha,17alpha-diol-20-one

Modules complete in this genome:
* Steroid hormone biosynthesis, cholesterol => pregnenolone => progesterone (M00107)
* C21-Steroid hormone biosynthesis, progesterone => cortisol/cortisone (M00109)
* C19/C18-Steroid hormone biosynthesis, pregnenolone => androstenedione => estrone (M00110)
* C19-Steroid hormone biosynthesis (androgen backdoor pathway), pregnenolone => androsterone => dihydrotestosterone (M00977)
* C19-Steroid hormone biosynthesis, pregnenolone => testosterone => dihydrotestosterone (M00976)

Related pathways:
* Steroid biosynthesis
